# Vitamin B6 metabolism - Borrelia hermsii DAH
KEGG pathway bhr00750
Organism: Borrelia hermsii DAH (Prokaryotes > Bacteria > Spirochaetota > Borrelia)
Projected from a reference pathway through KEGG orthologs, so not all of it need apply to this organism.
Class: Metabolism > Metabolism of cofactors and vitamins

## Reactions
- Pyridoxal => Pyridoxal phosphate. ATP + Pyridoxal <=> ADP + Pyridoxal phosphate (R00174, EC 2.7.1.35). Catalysed by pyridoxine kinase: BH0768.
- Pyridoxine => Pyridoxine phosphate. ATP + Pyridoxine <=> ADP + Pyridoxine phosphate (R01909, EC 2.7.1.35). Catalysed by pyridoxine kinase: BH0768.
- Pyridoxamine => Pyridoxamine phosphate. ATP + Pyridoxamine <=> ADP + Pyridoxamine phosphate (R02493, EC 2.7.1.35). Catalysed by pyridoxine kinase: BH0768.
